Organism: Olea europaea
Source: MapMan bin assignment (PLAZA 5.0)

Genes assigned to this bin (4):
Oeu001353.1, Oeu014954.1, Oeu027988.1, Oeu059975.1

MapMan bin: Protein biosynthesis > ribosome biogenesis > large ribosomal subunit (LSU) > LSU proteome > component RPL12
Identifier: 17.1.2.1.12
Parent bin: Protein biosynthesis > ribosome biogenesis > large ribosomal subunit (LSU) > LSU proteome
